A KEGG organism pathway
Organism: Pradoshia sp. D12 (Prokaryotes > Bacteria > Bacilli > Pradoshia)
Projected from a reference pathway through KEGG orthologs, so not all of it need apply to this organism.

Reactions:
Adipyl-CoA => 5-Carboxy-2-pentenoyl-CoA. Adipyl-CoA + FAD <=> 5-Carboxy-2-pentenoyl-CoA + FADH2 (R06943, EC 1.3.99.-). Catalysed by acyl-CoA dehydrogenase: F7984_10165.
(3S)-3-Hydroxyadipyl-CoA => 3-Oxoadipyl-CoA. (3S)-3-Hydroxyadipyl-CoA + NAD+ <=> 3-Oxoadipyl-CoA + NADH + H+ (R06941, EC 1.1.1.157). Catalysed by 3-hydroxybutyryl-CoA dehydrogenase: F7984_04495.

This pathway is Caprolactam degradation - Pradoshia sp. D12.
KEGG pathway prd00930
Class: Metabolism > Xenobiotics biodegradation and metabolism
